Hexose metabolism in Campylobacter estrildidarum

Class: Carbohydrate metabolism. Proteins placed by automatic annotation (unreviewed entries).

Member: aldose 1-epimerase (EC 5.1.3.3). Genes: CQA69_02485 (A0A4U7BI26)
  alpha-D-glucose = beta-D-glucose [RHEA:10264]
